Pathway: Ascorbate and aldarate metabolism - Verminephrobacter eiseniae
KEGG pathway vei00053
Organism: Verminephrobacter eiseniae (Prokaryotes > Bacteria > Betaproteobacteria > Verminephrobacter)
Derived from the reference map by orthology, which does not show that the pathway is active here.
Class: Metabolism > Carbohydrate metabolism

Reactions:
* L-Gulonate <=> L-Gulono-1,4-lactone. L-Gulono-1,4-lactone + H2O <=> L-Gulonate (R02933, EC 3.1.1.17). Catalysed by gluconolactonase: Veis_1531, Veis_3148.
* L-Galactose => L-Galactono-1,4-lactone. L-Galactose + NAD+ <=> L-Galactono-1,4-lactone + NADH + H+ (R07675, EC 1.1.1.122). Catalysed by D-threo-aldose 1-dehydrogenase: Veis_0846.
* D-Glucuronolactone <=> D-Glucarate. D-Glucuronolactone + NAD+ + 2 H2O <=> D-Glucarate + NADH + H+ (R02957, EC 1.2.1.3). Catalysed by aldehyde dehydrogenase (NAD+): Veis_2689, Veis_3004, Veis_3509, Veis_4500.
* 5-Dehydro-4-deoxy-D-glucarate <=> 2,5-Dioxopentanoate. 5-Dehydro-4-deoxy-D-glucarate <=> 2,5-Dioxopentanoate + H2O + CO2 (R02279, EC 4.2.1.41). Catalysed by 5-dehydro-4-deoxyglucarate dehydratase: Veis_1237.
* 2,5-Dioxopentanoate <=> 2-Oxoglutarate. 2,5-Dioxopentanoate + NADP+ + H2O <=> 2-Oxoglutarate + NADPH + H+ (R00264, EC 1.2.1.3). Catalysed by aldehyde dehydrogenase (NAD+): Veis_2689, Veis_3004, Veis_3509, Veis_4500.
* 5-Dehydro-4-deoxy-D-glucarate <=> 2-Hydroxy-3-oxopropanoate + Pyruvate. 5-Dehydro-4-deoxy-D-glucarate <=> Pyruvate + 2-Hydroxy-3-oxopropanoate (R02754, EC 4.1.2.20). Catalysed by 2-dehydro-3-deoxyglucarate aldolase: Veis_1189.
* 2-Hydroxy-3-oxopropanoate + Pyruvate <=> 2-Dehydro-3-deoxy-D-glucarate (R03277, EC 4.1.2.20). Catalysed by 2-dehydro-3-deoxyglucarate aldolase: Veis_1189.
* L-Lyxonate => 2-Dehydro-3-deoxy-L-arabinonate. L-Lyxonate <=> 2-Dehydro-3-deoxy-L-arabinonate + H2O (R12761, EC 4.2.1.176). Catalysed by L-lyxonate dehydratase: Veis_2709.
* 2-Dehydro-3-deoxy-L-arabinonate <=> 2,5-Dioxopentanoate. 2-Dehydro-3-deoxy-L-arabinonate <=> 2,5-Dioxopentanoate + H2O (R02278, EC 4.2.1.43). Catalysed by 2-keto-3-deoxy-L-arabinonate dehydratase: Veis_2707, Veis_3541.
* D-Galacturonate => D-Galactaro-1,5-lactone. D-Galacturonate + NAD+ <=> D-Galactaro-1,5-lactone + NADH + H+ (R10841, EC 1.1.1.203). Catalysed by uronate dehydrogenase: Veis_1238.
* L-Arabinonate <=> 2-Dehydro-3-deoxy-L-arabinonate. L-Arabinonate <=> 2-Dehydro-3-deoxy-L-arabinonate + H2O (R02522, EC 4.2.1.25). Catalysed by L-arabonate dehydrase: Veis_0740, Veis_3540.
* D-Galactarate <=> 5-Dehydro-4-deoxy-D-glucarate. D-Galactarate <=> 5-Dehydro-4-deoxy-D-glucarate + H2O (R05608, EC 4.2.1.42). Catalysed by galactarate dehydratase: Veis_1138.
